L-valine degradation in Sphingobium subterraneum

Class: Amino-acid degradation. Proteins placed by automatic annotation (unreviewed entries).

Member: 3-hydroxyisobutyrate dehydrogenase (EC 1.1.1.31). Genes: FHS92_002262 (A0A841J0Z8)
  3-hydroxy-2-methylpropanoate + NAD(+) = 2-methyl-3-oxopropanoate + NADH + H(+) [RHEA:17681]
